Purine catabolism in Eggerthella sp 1 3 56FAA
Subsystem of AGORA2 Eggerthella sp 1 3 56FAA, a genome-scale metabolic model of Eggerthella sp 1 3 56FAA, version 2.01. It holds 8 reactions and 4 genes.

reaction | equation | compartment | EC | gene rule | PMID
5AIZCDC: 5aizc decarboxylase | 5-amino-1-(5-phospho-D-ribosyl)imidazole-4-carboxylate + proton → 5-amino-1-(5-phospho-D-ribosyl)imidazole + Carbon dioxide | cytosol | 4.1.1.21 | 665943.3.peg.1366 | -
NTD11: 5-Nucleotidase (IMP) | Water + IMP → Inosine + hydrogenphosphate | cytosol | 3.1.3.5, 3.1.3.99 | 665943.3.peg.1504 | -
PUNP5: Purine-Nucleoside Phosphorylase (Inosine) | Inosine + hydrogenphosphate ⇌ Hypoxanthine + alpha-D-Ribose 1-phosphate | cytosol | 2.4.2.1, 2.4.2.15 | 665943.3.peg.773 | -
PUNP6: Purine-Nucleoside Phosphorylase (Deoxyinosine) | Deoxyinosine + hydrogenphosphate ⇌ 2-Deoxy-D-ribose 1-phosphate + Hypoxanthine | cytosol | 2.4.2.1, 2.4.2.4 | 665943.3.peg.773 | -
PUNP2: Purine-Nucleoside Phosphorylase (Deoxyadenosine) | 2-deoxyadenosine + hydrogenphosphate ⇌ 2-Deoxy-D-ribose 1-phosphate + Adenine | cytosol | 2.4.2.1 | 665943.3.peg.773 | -
PUNP4: Purine-Nucleoside Phosphorylase (Deoxyguanosine) | Deoxyguanosine + hydrogenphosphate ⇌ 2-Deoxy-D-ribose 1-phosphate + Guanine | cytosol | 2.4.2.1, 2.4.2.4 | 665943.3.peg.773 | -
PUNP3: Purine-Nucleoside Phosphorylase (Guanosine) | Guanosine + hydrogenphosphate ⇌ Guanine + alpha-D-Ribose 1-phosphate | cytosol | 2.4.2.1, 2.4.2.15 | 665943.3.peg.773 | -
XPPT: xanthine phosphoribosyltransferase | 5-Phospho-alpha-D-ribose 1-diphosphate + Xanthine → Diphosphate + Xanthosine 5-phosphate | cytosol | 2.4.2.22, 2.4.2.8 | 665943.3.1241.peg | -

Genes: 665943.3.peg.1366, 665943.3.peg.1504, 665943.3.peg.773, 665943.3.1241.peg